Type V secretion system in Lutimonas YSD2104

Genome GCF_030503675.1 (Bacteroidota); 1 of 4 orthologous groups present.

- TamB, Autotransporter translocation and assembly protein TamB (COG2911): QZH61_RS10435 (WP_302043273.1, 1471 aa)
Not found in this genome: FhaC (COG2831), Hia (COG5295), EstA (COG5571)
